# Nitrotoluene degradation - Desulforapulum autotrophicum
KEGG pathway dat00633
Organism: Desulforapulum autotrophicum (Prokaryotes > Bacteria > Thermodesulfobacteriota > Desulforapulum)
Derived from the reference map by orthology, which does not show that the pathway is active here.
Class: Metabolism > Xenobiotics biodegradation and metabolism

[Reactions]
- Trinitrotoluene => 4-Hydroxylamino-2,6-dinitrotoluene. Trinitrotoluene + 2 NADPH + 2 H+ <=> 4-Hydroxylamino-2,6-dinitrotoluene + 2 NADP+ + H2O (R08014, EC 1.-.-.-). Catalysed by N-ethylmaleimide reductase: nemA (HRM2_10090).
- 2,4-Diamino-6-nitrotoluene <=> 2,4-Diamino-6-hydroxylaminotoluene (R08034, EC 1.12.99.6, 1.2.7.4). Catalysed by anaerobic carbon-monoxide dehydrogenase iron sulfur subunit: HRM2_33760, HRM2_43430; anaerobic carbon-monoxide dehydrogenase catalytic subunit: cdhA (HRM2_16670), cdh1 (HRM2_41010), cdh2 (HRM2_43440); hydrogenase large subunit: hysA (HRM2_11680); hydrogenase small subunit: hysB (HRM2_11690).
- 2,4-Diamino-6-hydroxylaminotoluene <=> 2,4,6-Triaminotoluene (R08035, EC 1.8.1.22). Catalysed by dissimilatory sulfite reductase alpha subunit: dsrA2 (HRM2_42400); dissimilatory sulfite reductase beta subunit: dsrB2 (HRM2_42390).
- Trinitrotoluene => 4-Hydroxylamino-2,6-dinitrotoluene. Trinitrotoluene + 2 NADH + 2 H+ <=> 4-Hydroxylamino-2,6-dinitrotoluene + 2 NAD+ + H2O (R08017, EC 1.-.-.-). Catalysed by N-ethylmaleimide reductase: nemA.
- Trinitrotoluene => 2-Hydroxylamino-4,6-dinitrotoluene. Trinitrotoluene + 2 NADH + 2 H+ <=> 2-Hydroxylamino-4,6-dinitrotoluene + 2 NAD+ + H2O (R08042, EC 1.-.-.-). Catalysed by N-ethylmaleimide reductase: nemA.
